CRISPR-Cas system in Pullulanibacillus KACC 23026

Genome GCF_029094525.1 (Bacilli); 6 of 46 orthologous groups present.

- Cas3, CRISPR-Cas type I system-associated endonuclease/helicase Cas3 (COG1203): PU629_RS19885 (WP_275281753.1, 803 aa)
- Cas2, CRISPR/Cas system-associated endoribonuclease Cas2 (COG1343): PU629_RS19855 (WP_275281747.1, 96 aa)
- Cas4, CRISPR/Cas system-associated exonuclease Cas4, RecB family (COG1468): PU629_RS19865 (WP_275281749.1, 219 aa)
- Cas1, CRISPR-Cas system-associated integrase Cas1 (COG1518): PU629_RS19860 (WP_275281748.1, 343 aa)
- Cas7, CRISPR-Cas system type I effector complex subunit Cas7,  RAMP superfamily (COG3649): PU629_RS19870 (WP_275281750.1, 281 aa)
- Cas8c, CRISPR-Cas system type I-C effector complex large subunit Cas8c (COG5941): PU629_RS19875 (WP_275281751.1, 641 aa)
Not found in this genome: Csm5 (COG1332), Cmr4 (COG1336), Csm3 (COG1337), Cas10 (COG1353), Cmr1 (COG1367), Csm2 (COG1421), Csx1 (COG1517), Csm4 (COG1567), Cas6 (COG1583), Cmr6 (COG1604), Cas5 (COG1688), Cmr3 (COG1769), Cas7 (COG1857), Cas3 (COG2254), Cmr5 (COG3337), Csa3 (COG3415), Cas9 (COG3513), Csm6 (COG4006), Cas4 (COG4343), Cas6a (COG5551), Cas10d (COG5930), Cas12a (COG5931), Cas3f (COG5932), Cas5f (COG5933), Cas6e (COG5934), Cas6f (COG5935), Cas7f (COG5936), Cas8a4 (COG5937), Cas8b1 (COG5938), Cas8b2 (COG5939), Cas8b3 (COG5940), Cas8e (COG5942), Cas8f (COG5943), Cas8g1 (COG5944), Csb1gr7 (COG5945), Csb5gr5 (COG5946), Csc1gr5 (COG5947), Csc2gr7 (COG5948), Cse2gr11 (COG5949), Csx10gr5 (COG5950)
